NADH dehydrogenase in Mangrovibacillus cuniculi R1DC41

Genome GCF_015482585.1 (Bacilli); 1 of 15 orthologous groups present.

- NuoL, Membrane H+-translocase/NADH:ubiquinone oxidoreductase subunit 5 (chain L)/Multisubunit Na+/H+ antiporter, MnhA subunit (COG1009; EC 7.1.1.2): G8O30_RS10500 (WP_239672016.1, 801 aa)
Not found in this genome: NuoB (COG0377), NuoD (COG0649), NuoK (COG0713), NuoA (COG0838), NuoJ (COG0839), NuoC (COG0852), NuoH (COG1005), NuoN (COG1007), NuoM (COG1008), NuoG (COG1034), NuoI (COG1143), NuoF (COG1894), NuoE (COG1905), NDUFA12 (COG3761)
